Homologous recombination - Thermococcus barophilus
KEGG pathway tba03440
Organism: Thermococcus barophilus (Prokaryotes > Archaea > Methanobacteriota > Thermococcus)
Genes are placed on KEGG's reference pathway by orthology. The organism may not use every step.
Only part of this genome's gene assignments is listed here.
Class: Genetic Information Processing > Replication and repair

Homologous recombination (HR) is essential for the accurate repair of DNA double-strand breaks (DSBs), potentially lethal lesions. HR takes place in the late S-G2 phase of the cell cycle and involves the generation of a single-stranded region of DNA, followed by strand invasion, formation of a Holliday junction, DNA synthesis using the intact strand as a template, branch migration and resolution. It is investigated that RecA/Rad51 family proteins play a central role. The breast cancer susceptibility protein Brca2 and the RecQ helicase BLM (Bloom syndrome mutated) are tumor suppressors that maintain genome integrity, at least in part, through HR.

Genes:
- TERMP_00204: hypothetical protein [K02316; EC 2.7.7.101]
- TERMP_00916: DNA double-strand break repair rad50 ATPase [K03546]
- TERMP_01864: hypothetical protein [K03546]
- TERMP_00917: DNA double-strand break repair Mre11-like protein [K03547]
- TERMP_01956: ATP-dependent DNA ligase [K10747; EC 6.5.1.1, 6.5.1.6, 6.5.1.7]
